Protein translocation > nucleus > nucleocytoplasmic transport > cargo receptor activities > import karyopherin (KA120)
Chenopodium quinoa, MapMan bin assignment (PLAZA 5.0)

Identifier: 23.5.1.2.7
Parent bin: Protein translocation > nucleus > nucleocytoplasmic transport > cargo receptor activities

Genes assigned to this bin (2):
- AUR62010444
- AUR62030473
